Organism: Lactobacillus kalixensis DSM 16043. Proteins placed by automatic annotation (unreviewed entries).

Member: tRNA uracil 4-sulfurtransferase (EC 2.8.1.4). Genes: thiI (FC46_GL000667, A0A0R1UD63)
  [ThiI sulfur-carrier protein]-S-sulfanyl-L-cysteine + a uridine in tRNA + 2 reduced [2Fe-2S]-[ferredoxin] + ATP + H(+) = [ThiI sulfur-carrier protein]-L-cysteine + a 4-thiouridine in tRNA + 2 oxidized [2Fe-2S]-[ferredoxin] + AMP + diphosphate [RHEA:24176]
  [ThiS sulfur-carrier protein]-C-terminal Gly-Gly-AMP + S-sulfanyl-L-cysteinyl-[cysteine desulfurase] + AH2 = [ThiS sulfur-carrier protein]-C-terminal-Gly-aminoethanethioate + L-cysteinyl-[cysteine desulfurase] + A + AMP + 2 H(+) [RHEA:43340]

Pathway: thiamine diphosphate biosynthesis (cofactor biosynthesis) in Lactobacillus kalixensis DSM 16043.
